A KEGG organism pathway
Organism: Candidatus Phytoplasma oryzae (Prokaryotes > Bacteria > Mycoplasmatota > Phytoplasma)
Projected from a reference pathway through KEGG orthologs, so not all of it need apply to this organism.
Only part of this genome's gene assignments is listed here.

Reaction sequence 1
1) Acetyl-CoA <=> Acetyl phosphate. Acetyl-CoA + Orthophosphate <=> CoA + Acetyl phosphate (R00230, EC 2.3.1.8). Catalysed by putative phosphotransacetylase: pduL (PIE28_00760).
2) Acetyl phosphate <=> Acetate. ATP + Acetate <=> ADP + Acetyl phosphate (R00315, EC 2.7.2.1). Catalysed by acetate kinase: PIE28_01300.

This pathway is Taurine and hypotaurine metabolism - Candidatus Phytoplasma oryzae.
KEGG pathway poe00430
Class: Metabolism > Metabolism of other amino acids

Modules complete in this genome
Phosphate acetyltransferase-acetate kinase pathway, acetyl-CoA => acetate (M00579)
